Fluorobenzoate degradation - eko
KEGG pathway eko00364
Organism: eko
The steps and any description are KEGG's general ones. This genome's genes are matched to them by orthology.
Class: Metabolism > Xenobiotics biodegradation and metabolism

[Reactions]
* 5-Fluoromuconolactone => 2-Maleylacetate. 5-Fluoromuconolactone + H2O <=> 2-Maleylacetate + Hydrofluoric acid (R08120, EC 3.1.1.45). Catalysed by carboxymethylenebutenolidase: EKO11_0714, EKO11_4527.
* 4-Fluoromuconolactone => 2-Maleylacetate. 4-Fluoromuconolactone + H2O <=> 2-Maleylacetate + Hydrofluoric acid (R08121, EC 3.1.1.45). Catalysed by carboxymethylenebutenolidase: EKO11_0714, EKO11_4527.
